# Porphyrin metabolism - Rivularia sp. PCC 7116
KEGG pathway riv00860
Organism: Rivularia sp. PCC 7116 (Prokaryotes > Bacteria > Cyanobacteriota > Rivularia)
The steps and any description are KEGG's general ones. This genome's genes are matched to them by orthology.
Class: Metabolism > Metabolism of cofactors and vitamins

Porphyrins are a group of chemical compounds with the backbone ring structure consisting of four linked pyrrole units. Metal complexes of porphyrins, as well as those of corrinoids with the one-carbon shorter ring structure, play important biological roles. They include iron-containing heme, magnesium-containing chlorophyll, nickel-containing coenzyme F430 and cobalt-containing cobamide (such as vitamin B12 coenzyme) as shown in this map.

[Heme biosynthesis, plants and bacteria, glutamate => heme (module M00121, complete in this genome)]
Step 1: L-Glutamate => L-Glutamyl-tRNA(Glu). tRNA(Glu) + L-Glutamate + ATP <=> L-Glutamyl-tRNA(Glu) + Diphosphate + AMP (R05578, EC 6.1.1.17). Catalysed by glutamyl-tRNA synthetase: Riv7116_3348.
Step 2: L-Glutamyl-tRNA(Glu) => (S)-4-Amino-5-oxopentanoate. L-Glutamyl-tRNA(Glu) + NADPH + H+ <=> (S)-4-Amino-5-oxopentanoate + tRNA(Glu) + NADP+ (R04109, EC 1.2.1.70). Catalysed by glutamyl-tRNA reductase: Riv7116_1477.
Step 3: (S)-4-Amino-5-oxopentanoate => 5-Aminolevulinate. 5-Aminolevulinate <=> (S)-4-Amino-5-oxopentanoate (R02272, EC 5.4.3.8). Catalysed by glutamate-1-semialdehyde 2,1-aminomutase: Riv7116_0368, Riv7116_5307.
Step 4: 5-Aminolevulinate => Porphobilinogen. 2 5-Aminolevulinate <=> Porphobilinogen + 2 H2O (R00036, EC 4.2.1.24). Catalysed by porphobilinogen synthase: Riv7116_1615, Riv7116_2270.
Step 5: Porphobilinogen => Hydroxymethylbilane. 4 Porphobilinogen + H2O <=> Hydroxymethylbilane + 4 Ammonia (R00084, EC 2.5.1.61). Catalysed by hydroxymethylbilane synthase: Riv7116_1320.
Step 6: Hydroxymethylbilane => Uroporphyrinogen III. Hydroxymethylbilane <=> Uroporphyrinogen III + H2O (R03165, EC 4.2.1.75). Catalysed by uroporphyrinogen-III synthase: Riv7116_6704.
Step 7: Uroporphyrinogen III => Coproporphyrinogen III. Uroporphyrinogen III <=> Coproporphyrinogen III + 4 CO2 (R03197, EC 4.1.1.37). Catalysed by uroporphyrinogen decarboxylase: Riv7116_5941.
Step 8: Coproporphyrinogen III => Protoporphyrinogen IX. Coproporphyrinogen III + Oxygen <=> Protoporphyrinogen IX + 2 CO2 + 2 H2O (R03220, EC 1.3.3.3). Catalysed by coproporphyrinogen III oxidase: Riv7116_2557. Alternatively: Coproporphyrinogen III + 2 S-Adenosyl-L-methionine <=> Protoporphyrinogen IX + 2 CO2 + 2 L-Methionine + 2 5'-Deoxyadenosine (R06895, EC 1.3.98.3). Catalysed by oxygen-independent coproporphyrinogen III oxidase: Riv7116_2514, Riv7116_5151.
Step 9: Protoporphyrinogen IX => Protoporphyrin. Protoporphyrinogen IX + 3 Acceptor <=> Protoporphyrin + 3 Reduced acceptor (R12605, EC 1.3.99.-). Catalysed by protoporphyrinogen IX oxidase: Riv7116_0767.
Step 10: Protoporphyrin => Heme. Protoporphyrin + Fe2+ <=> Heme + 2 H+ (R00310, EC 4.98.1.1). Catalysed by protoporphyrin/coproporphyrin ferrochelatase: Riv7116_4421, Riv7116_4740.

[Cobalamin biosynthesis, anaerobic, uroporphyrinogen III => sirohydrochlorin => cobyrinate a,c-diamide (module M00924, partly present)]
Step 1: Uroporphyrinogen III => Precorrin 2. 2 S-Adenosyl-L-methionine + Uroporphyrinogen III <=> 2 S-Adenosyl-L-homocysteine + Precorrin 2 (R03194, EC 2.1.1.107). Catalysed by uroporphyrin-III C-methyltransferase: Riv7116_2758, Riv7116_6705.
Step 2: Precorrin 2 => Sirohydrochlorin. Reaction R03947. No gene is listed for this step.
Step 3: Sirohydrochlorin => Cobalt-sirohydrochlorin. Sirohydrochlorin + Cobalt ion <=> Cobalt-sirohydrochlorin + 2 H+ (R05807, EC 4.99.1.3). Catalysed by sirohydrochlorin cobaltochelatase: Riv7116_2759, Riv7116_3106.
Step 4: Cobalt-sirohydrochlorin => Cobalt-factor III. Cobalt-sirohydrochlorin + S-Adenosyl-L-methionine <=> Cobalt-factor III + S-Adenosyl-L-homocysteine (R05808, EC 2.1.1.151). Catalysed by precorrin-2/cobalt-factor-2 C20-methyltransferase: Riv7116_3806.
Step 5: Cobalt-factor III => Cobalt-precorrin 4. S-Adenosyl-L-methionine + Cobalt-factor III + Reduced acceptor <=> S-Adenosyl-L-homocysteine + Cobalt-precorrin 4 + Acceptor (R11580, EC 2.1.1.272). Catalysed by cobalt-precorrin 5A hydrolase / cobalt-factor III methyltransferase / precorrin-3B C17-methyltransferase: Riv7116_6745.
Step 6: Cobalt-precorrin 4 => Cobalt-precorrin 5A. Cobalt-precorrin 4 + S-Adenosyl-L-methionine <=> Cobalt-precorrin 5A + S-Adenosyl-L-homocysteine (R05810, EC 2.1.1.271). Catalysed by precorrin-4/cobalt-precorrin-4 C11-methyltransferase: Riv7116_1525.
Step 7: Cobalt-precorrin 5A => Cobalt-precorrin 5B. Cobalt-precorrin 5A + H2O <=> Cobalt-precorrin 5B + Acetaldehyde (R07772, EC 3.7.1.12). Catalysed by cobalt-precorrin 5A hydrolase / cobalt-factor III methyltransferase / precorrin-3B C17-methyltransferase: Riv7116_6745.
Step 8: Cobalt-precorrin 5B => Cobalt-precorrin 6. Cobalt-precorrin 5B + S-Adenosyl-L-methionine <=> Cobalt-precorrin 6 + S-Adenosyl-L-homocysteine (R07773, EC 2.1.1.195). Catalysed by cobalt-precorrin-5B (C1)-methyltransferase: Riv7116_3799.
Step 9: Cobalt-precorrin 6 => Cobalt-dihydro-precorrin 6. Cobalt-precorrin 6 + NADH + H+ <=> Cobalt-dihydro-precorrin 6 + NAD+ (R05812, EC 1.3.1.106). Catalysed by precorrin-6A/cobalt-precorrin-6A reductase: Riv7116_3803.
Step 10: Cobalt-dihydro-precorrin 6 => Cobalt-precorrin 7. Cobalt-dihydro-precorrin 6 + S-Adenosyl-L-methionine <=> Cobalt-precorrin 7 + S-Adenosyl-L-homocysteine + CO2 (R07774, EC 2.1.1.196). Catalysed by precorrin-6B C5,15-methyltransferase / cobalt-precorrin-6B C5,C15-methyltransferase: Riv7116_3804; cobalt-precorrin-6B (C15)-methyltransferase: Riv7116_0800.
Step 11: Cobalt-precorrin 7 => Cobalt-precorrin 8. Cobalt-precorrin 7 + S-Adenosyl-L-methionine <=> Cobalt-precorrin 8 + S-Adenosyl-L-homocysteine (R07775, EC 2.1.1.289). Catalysed by precorrin-6B C5,15-methyltransferase / cobalt-precorrin-6B C5,C15-methyltransferase: Riv7116_3804.
Step 12: Cobalt-precorrin 8 <=> Cobyrinate (R05814, EC 5.4.99.60). Catalysed by precorrin-8X/cobalt-precorrin-8 methylmutase: Riv7116_3406, Riv7116_3805, Riv7116_4739, Riv7116_6711.
Step 13: Cobyrinate => Cob(II)yrinate a,c diamide. Cobyrinate + 2 L-Glutamine + 2 ATP + 2 H2O <=> Cob(II)yrinate a,c diamide + 2 L-Glutamate + 2 ADP + 2 Orthophosphate (R05815, EC 6.3.5.11). Catalysed by cobyrinic acid a,c-diamide synthase: Riv7116_1241.

[Cobalamin biosynthesis, aerobic, uroporphyrinogen III => precorrin 2 => cobyrinate a,c-diamide (module M00925, partly present)]
Step 1: Uroporphyrinogen III => Precorrin 2. Reaction R03194 (Riv7116_2758, Riv7116_6705), as in step 1 of module M00924.
Step 2: Precorrin 2 => Precorrin 3A. S-Adenosyl-L-methionine + Precorrin 2 <=> S-Adenosyl-L-homocysteine + Precorrin 3A + H+ (R03948, EC 2.1.1.130). Catalysed by precorrin-2/cobalt-factor-2 C20-methyltransferase: Riv7116_3806.
Step 3: Precorrin 3A => Precorrin 3B. Reaction R05217. No gene is listed for this step.
Step 4: Precorrin 3B => Precorrin 4. S-Adenosyl-L-methionine + Precorrin 3B <=> S-Adenosyl-L-homocysteine + Precorrin 4 (R05180, EC 2.1.1.131). Catalysed by cobalt-precorrin 5A hydrolase / cobalt-factor III methyltransferase / precorrin-3B C17-methyltransferase: Riv7116_6745.
Step 5: Precorrin 4 => Precorrin 5. S-Adenosyl-L-methionine + Precorrin 4 <=> S-Adenosyl-L-homocysteine + Precorrin 5 (R05181, EC 2.1.1.133). Catalysed by precorrin-4/cobalt-precorrin-4 C11-methyltransferase: Riv7116_1525.
Step 6: Precorrin 5 => Precorrin 6X. Reaction R05219. No gene is listed for this step.
Step 7: Precorrin 6X => Precorrin 6Y. Precorrin 6Y + NADP+ <=> Precorrin 6X + NADPH + H+ (R05150, EC 1.3.1.54). Catalysed by precorrin-6A/cobalt-precorrin-6A reductase: Riv7116_3803.
Step 8: Precorrin 6Y => Precorrin 8X. 2 S-Adenosyl-L-methionine + Precorrin 6Y <=> 2 S-Adenosyl-L-homocysteine + Precorrin 8X + CO2 (R05149, EC 2.1.1.132). Catalysed by precorrin-6B C5,15-methyltransferase / cobalt-precorrin-6B C5,C15-methyltransferase: Riv7116_3804.
Step 9: Precorrin 8X <=> Hydrogenobyrinate (R05177, EC 5.4.99.61). Catalysed by precorrin-8X/cobalt-precorrin-8 methylmutase: Riv7116_3406, Riv7116_3805, Riv7116_4739, Riv7116_6711.
Step 10: Hydrogenobyrinate => Hydrogenobyrinate a,c diamide. Hydrogenobyrinate + 2 L-Glutamine + 2 ATP + 2 H2O <=> Hydrogenobyrinate a,c diamide + 2 Orthophosphate + 2 L-Glutamate + 2 ADP (R05224, EC 6.3.5.9). Catalysed by cobyrinic acid a,c-diamide synthase: Riv7116_1241.
Step 11: Hydrogenobyrinate a,c diamide => Cob(II)yrinate a,c diamide. Hydrogenobyrinate a,c diamide + Cobalt ion + ATP + H2O <=> Cob(II)yrinate a,c diamide + Orthophosphate + ADP + H+ (R05227, EC 6.6.1.2). Catalysed by cobaltochelatase CobN: Riv7116_1282.

[Cobalamin biosynthesis, cobyrinate a,c-diamide => cobalamin (module M00122, partly present)]
Step 1: Cob(II)yrinate a,c diamide => Adenosyl cobyrinate a,c diamide. 2 ATP + 2 Cob(II)yrinate a,c diamide + [Reduced NADPH---hemoprotein reductase] <=> 2 Triphosphate + 2 Adenosyl cobyrinate a,c diamide + [Oxidized NADPH---hemoprotein reductase] (R12184, EC 2.5.1.17). Catalysed by cob(I)alamin adenosyltransferase: Riv7116_5313; cob(I)alamin adenosyltransferase: Riv7116_3324, Riv7116_6833.
Step 2: Adenosyl cobyrinate a,c diamide => Adenosyl cobyrinate hexaamide. Adenosyl cobyrinate a,c diamide + 4 L-Glutamine + 4 ATP + 4 H2O <=> Adenosyl cobyrinate hexaamide + 4 L-Glutamate + 4 Orthophosphate + 4 ADP (R05225, EC 6.3.5.10). Catalysed by adenosylcobyric acid synthase: Riv7116_6895.
Step 3: Adenosyl cobyrinate hexaamide => Adenosyl cobinamide. ATP + Adenosyl cobyrinate hexaamide + (R)-1-Aminopropan-2-ol <=> ADP + Orthophosphate + Adenosyl cobinamide (R07302, EC 6.3.1.10). Catalysed by adenosylcobinamide-phosphate synthase: Riv7116_4550.
Step 4: Adenosyl cobinamide => Adenosyl cobinamide phosphate. Adenosyl cobinamide + ATP <=> Adenosyl cobinamide phosphate + ADP (R05221, EC 2.7.1.156). Catalysed by adenosylcobinamide kinase / adenosylcobinamide-phosphate guanylyltransferase: Riv7116_5374. Alternatively: Adenosyl cobinamide + GTP <=> Adenosyl cobinamide phosphate + GDP (R06558, EC 2.7.1.156). Catalysed by adenosylcobinamide kinase / adenosylcobinamide-phosphate guanylyltransferase: Riv7116_5374.
* Alternative to steps 3-4: Adenosyl cobyrinate hexaamide => Adenosyl cobinamide phosphate. Adenosyl cobyrinate hexaamide + D-1-Aminopropan-2-ol O-phosphate + ATP <=> Adenosyl cobinamide phosphate + ADP + Orthophosphate (R06529, EC 6.3.1.10). Catalysed by adenosylcobinamide-phosphate synthase: Riv7116_4550.
Step 5: Adenosyl cobinamide phosphate => Adenosine-GDP-cobinamide. Adenosyl cobinamide phosphate + GTP <=> Adenosine-GDP-cobinamide + Diphosphate (R05222, EC 2.7.7.62). Catalysed by adenosylcobinamide kinase / adenosylcobinamide-phosphate guanylyltransferase: Riv7116_5374.
Step 6: New starting compound: Dimethylbenzimidazole => N1-(5-Phospho-alpha-D-ribosyl)-5,6-dimethylbenzimidazole. Reaction R04148. No gene is listed for this step.
Step 7: N1-(5-Phospho-alpha-D-ribosyl)-5,6-dimethylbenzimidazole => alpha-Ribazole. Reaction R04594. No gene is listed for this step.
Step 8: Adenosine-GDP-cobinamide + alpha-Ribazole => Cobamide coenzyme. Cobamide coenzyme + GMP <=> Adenosine-GDP-cobinamide + alpha-Ribazole (R05223, EC 2.7.8.26). Catalysed by adenosylcobinamide-GDP ribazoletransferase: Riv7116_4303.

[Further reactions]
* Coproporphyrin III => Fe-coproporphyrin III. Fe-coproporphyrin III + 2 H+ <=> Coproporphyrin III + Fe2+ (R11329, EC 4.99.1.9). Catalysed by protoporphyrin/coproporphyrin ferrochelatase: Riv7116_4421, Riv7116_4740.
* Cob(I)yrinate a,c diamide => Adenosyl cobyrinate a,c diamide. Cob(I)yrinate a,c diamide + ATP <=> Adenosyl cobyrinate a,c diamide + Triphosphate (R05220, EC 2.5.1.17). Catalysed by cob(I)alamin adenosyltransferase: Riv7116_5313; cob(I)alamin adenosyltransferase: Riv7116_3324, Riv7116_6833.
* Uroporphyrinogen I => Coproporphyrinogen I. Uroporphyrinogen I <=> Coproporphyrinogen I + 4 CO2 (R04972, EC 4.1.1.37). Catalysed by uroporphyrinogen decarboxylase: Riv7116_5941.
* Protoporphyrin => Magnesium protoporphyrin. ATP + Protoporphyrin + Magnesium cation + H2O <=> ADP + Orthophosphate + Magnesium protoporphyrin + 2 H+ (R03877, EC 6.6.1.1). Catalysed by magnesium chelatase subunit H: Riv7116_3177, Riv7116_4228; magnesium chelatase subunit D: Riv7116_4161; magnesium chelatase subunit I: Riv7116_5720.
* Magnesium protoporphyrin => Magnesium protoporphyrin monomethyl ester. S-Adenosyl-L-methionine + Magnesium protoporphyrin <=> S-Adenosyl-L-homocysteine + Magnesium protoporphyrin monomethyl ester (R04237, EC 2.1.1.11). Catalysed by magnesium-protoporphyrin O-methyltransferase: Riv7116_3899.
* Magnesium protoporphyrin monomethyl ester => 13(1)-Hydroxy-magnesium-protoporphyrin IX 13-monomethyl ester. Magnesium protoporphyrin monomethyl ester + NADPH + H+ + Oxygen <=> 13(1)-Hydroxy-magnesium-protoporphyrin IX 13-monomethyl ester + NADP+ + H2O (R06265, EC 1.14.13.81). Catalysed by magnesium-protoporphyrin IX monomethyl ester (oxidative) cyclase: Riv7116_2518, Riv7116_3605.
* 13(1)-Hydroxy-magnesium-protoporphyrin IX 13-monomethyl ester => 13(1)-Oxo-magnesium-protoporphyrin IX 13-monomethyl ester. 13(1)-Hydroxy-magnesium-protoporphyrin IX 13-monomethyl ester + NADPH + H+ + Oxygen <=> 13(1)-Oxo-magnesium-protoporphyrin IX 13-monomethyl ester + NADP+ + 2 H2O (R06266, EC 1.14.13.81). Catalysed by magnesium-protoporphyrin IX monomethyl ester (oxidative) cyclase: Riv7116_2518, Riv7116_3605.
* 13(1)-Oxo-magnesium-protoporphyrin IX 13-monomethyl ester => Divinylprotochlorophyllide. 13(1)-Oxo-magnesium-protoporphyrin IX 13-monomethyl ester + NADPH + H+ + Oxygen <=> Divinylprotochlorophyllide + NADP+ + 2 H2O (R06267, EC 1.14.13.81). Catalysed by magnesium-protoporphyrin IX monomethyl ester (oxidative) cyclase: Riv7116_2518, Riv7116_3605.
* Protochlorophyllide => Chlorophyllide. Chlorophyllide + NADP+ <=> Protochlorophyllide + NADPH + H+ (R03845, EC 1.3.1.33). Catalysed by protochlorophyllide reductase: Riv7116_5568.
* Chlorophyllide => Chlorophyll a. Chlorophyllide + Phytyl diphosphate <=> Chlorophyll a + Diphosphate (R06284, EC 2.5.1.62). Catalysed by chlorophyll/bacteriochlorophyll a synthase: Riv7116_5903.
* Bacteriochlorophyllide b => Geranylgeranyl bacteriochlorophyllide b. Bacteriochlorophyllide b + Geranylgeranyl diphosphate <=> Geranylgeranyl bacteriochlorophyllide b + Diphosphate (R11517, EC 2.5.1.133). Catalysed by chlorophyll/bacteriochlorophyll a synthase: Riv7116_5903.
* Geranylgeranyl bacteriochlorophyllide b => Bacteriochlorophyll b. Geranylgeranyl bacteriochlorophyllide b + 3 NADPH + 3 H+ <=> Bacteriochlorophyll b + 3 NADP+ (R11518, EC 1.3.1.111). Catalysed by geranylgeranyl diphosphate/geranylgeranyl-bacteriochlorophyllide a reductase: Riv7116_2307.
* Bacteriochlorophyllide a => Geranylgeranyl bacteriochlorophyllide a. Geranylgeranyl diphosphate + Bacteriochlorophyllide a <=> Geranylgeranyl bacteriochlorophyllide a + Diphosphate (R11514, EC 2.5.1.133). Catalysed by chlorophyll/bacteriochlorophyll a synthase: Riv7116_5903.
* Geranylgeranyl bacteriochlorophyllide a => Bacteriochlorophyll a. Bacteriochlorophyll a + 3 NADP+ <=> Geranylgeranyl bacteriochlorophyllide a + 3 NADPH + 3 H+ (R11226, EC 1.3.1.111). Catalysed by geranylgeranyl diphosphate/geranylgeranyl-bacteriochlorophyllide a reductase: Riv7116_2307.
* Chlorophyllide b => Chlorophyll b. Chlorophyllide b + Phytyl diphosphate <=> Chlorophyll b + Diphosphate (R09067, EC 2.5.1.62). Catalysed by chlorophyll/bacteriochlorophyll a synthase: Riv7116_5903.
* Protochlorophyllide => Chlorophyllide. Chlorophyllide + Oxidized ferredoxin + 2 ADP + 2 Orthophosphate <=> Protochlorophyllide + Reduced ferredoxin + 2 ATP + 2 H2O (R06282, EC 1.3.7.7). Catalysed by light-independent protochlorophyllide reductase subunit L: Riv7116_2694; light-independent protochlorophyllide reductase subunit N: Riv7116_2692; light-independent protochlorophyllide reductase subunit B: Riv7116_5386.
* Divinylprotochlorophyllide => Divinyl chlorophyllide a. Divinyl chlorophyllide a + NADP+ <=> Divinylprotochlorophyllide + NADPH + H+ (R06286, EC 1.3.1.33). Catalysed by protochlorophyllide reductase: Riv7116_5568.
* Divinylprotochlorophyllide => Protochlorophyllide. Protochlorophyllide + 2 Oxidized ferredoxin <=> Divinylprotochlorophyllide + 2 Reduced ferredoxin + 2 H+ (R11519, EC 1.3.7.13). Catalysed by 3,8-divinyl protochlorophyllide a 8-vinyl-reductase (ferredoxin): Riv7116_3544.
* Fe2+ => Fe3+. Oxygen + 4 Fe2+ + 4 H+ <=> 4 Fe3+ + 2 H2O (R00078, EC 1.16.3.1). Catalysed by bacterioferritin: Riv7116_1221, Riv7116_1224.
* Biliverdin => Bilirubin. Bilirubin + NAD+ <=> Biliverdin + NADH + H+ (R02391, EC 1.3.1.24). Catalysed by biliverdin reductase: Riv7116_4314.
* Biliverdin => Bilirubin. Bilirubin + NADP+ <=> Biliverdin + NADPH + H+ (R02393, EC 1.3.1.24). Catalysed by biliverdin reductase: Riv7116_4314.
* Biliverdin => (3Z)-Phycocyanobilin. Biliverdin + 4 Reduced ferredoxin <=> (3Z)-Phycocyanobilin + 4 Oxidized ferredoxin (R05817, EC 1.3.7.5). Catalysed by phycocyanobilin:ferredoxin oxidoreductase: Riv7116_1341.
* Heme => Heme O. Heme + H2O + trans,trans-Farnesyl diphosphate <=> Heme O + Diphosphate (R07411, EC 2.5.1.141). Catalysed by heme o synthase: Riv7116_0271.
* Heme O => Heme A. Heme O + H2O + 2 Acceptor <=> Heme A + 2 Reduced acceptor (R07412, EC 1.17.99.9). Catalysed by heme a synthase: Riv7116_0272.
* Heme => Biliverdin + Fe2+. Heme + 6 Reduced ferredoxin + 3 Oxygen + 6 H+ <=> Biliverdin + Fe2+ + CO + 6 Oxidized ferredoxin + 3 H2O (R11579, EC 1.14.15.20). Catalysed by heme oxygenase (biliverdin-producing, ferredoxin): Riv7116_2515, Riv7116_4277.
* Heme => Biliverdin-IX-delta + Fe2+. Heme + 3 Reduced acceptor + 3 Oxygen <=> Biliverdin-IX-delta + CO + Fe2+ + 3 Acceptor + 3 H2O (R11816, EC 1.14.99.58). Catalysed by heme oxygenase (biliverdin-IX-beta and delta-forming): Riv7116_0503, Riv7116_4851.
* Heme => Biliverdin-IX-beta + Fe2+. Heme + 3 Reduced acceptor + 3 Oxygen <=> Biliverdin-IX-beta + CO + Fe2+ + 3 Acceptor + 3 H2O (R11817, EC 1.14.99.58). Catalysed by heme oxygenase (biliverdin-IX-beta and delta-forming): Riv7116_0503, Riv7116_4851.
* Cob(I)alamin => Cobamide coenzyme. ATP + Cob(I)alamin <=> Triphosphate + Cobamide coenzyme (R01492, EC 2.5.1.17). Catalysed by cob(I)alamin adenosyltransferase: Riv7116_5313; cob(I)alamin adenosyltransferase: Riv7116_3324, Riv7116_6833.
* Cobinamide => Adenosyl cobinamide. ATP + Cobinamide <=> Triphosphate + Adenosyl cobinamide (R07268, EC 2.5.1.17). Catalysed by cob(I)alamin adenosyltransferase: Riv7116_5313; cob(I)alamin adenosyltransferase: Riv7116_3324, Riv7116_6833.

[Other genes on the map]
* [EC:6.6.1.1]

[Compounds on the reference map, across all species]
L-Glutamate; Heme; Glycine; L-Threonine; Cobamide coenzyme; 5-Aminolevulinate; Bilirubin; Biliverdin; Cytochrome c; Cob(II)alamin; Siroheme; Cob(I)alamin; Porphobilinogen; Aquacob(III)alamin; Hydroxymethylbilane; Uroporphyrinogen III; Protoporphyrinogen IX; Hemoglobin; Chlorophyllide; Protoporphyrin; Precorrin 2; Uroporphyrin III; 4,5-Dioxopentanoate; Cyanocobalamin; Protochlorophyllide; L-Glutamyl-tRNA(Glu); Transferrin[Fe(II)]2; Dimethylbenzimidazole; Transferrin[Fe(III)]2; (R)-1-Aminopropan-2-ol; Coproporphyrinogen III; Aminoimidazole ribotide; Magnesium protoporphyrin; (S)-4-Amino-5-oxopentanoate; D-1-Aminopropan-2-ol O-phosphate; Magnesium protoporphyrin monomethyl ester; N1-(5-Phospho-alpha-D-ribosyl)-5,6-dimethylbenzimidazole; Chlorophyll a; Chlorophyll b; Uroporphyrinogen I; Uroporphyrin I; Coproporphyrinogen I; Coproporphyrin I; Coproporphyrin III; Precorrin 3A; Cobyrinate; Cobinamide; alpha-Ribazole; Coenzyme F430; Sirohydrochlorin; Apoferritin; Apotransferrin; Oxyhemoglobin; Myoglobin; Cytochrome a; Catalase; Peroxidase; (3Z)-Phycocyanobilin; Bilirubin beta-diglucuronide; L-Urobilinogen; I-Urobilinogen; D-Urobilinogen; L-Urobilin; Urobilin; D-Urobilin; Pheophytin a; Bacteriopheophytin; (3Z)-Phycoerythrobilin; (3Z)-Phytochromobilin; Precorrin 6Y; Precorrin 6X; Hydrogenobyrinate; Precorrin 3B; Precorrin 4; Precorrin 8X; Precorrin 5; Hydrogenobyrinate a,c diamide; Cob(II)yrinate a,c diamide; Cob(I)yrinate a,c diamide; Adenosyl cobyrinate a,c diamide; Adenosyl cobyrinate hexaamide; Adenosyl cobinamide; Adenosyl cobinamide phosphate; Adenosine-GDP-cobinamide; Bacteriochlorophyll a; Bacteriochlorophyll b; Cobalt-sirohydrochlorin; Cobalt-precorrin 4; Cobalt-precorrin 6; Cobalt-dihydro-precorrin 6; Cobalt-precorrin 8; 15,16-Dihydrobiliverdin; 13(1)-Hydroxy-magnesium-protoporphyrin IX 13-monomethyl ester; 13(1)-Oxo-magnesium-protoporphyrin IX 13-monomethyl ester; Divinylprotochlorophyllide; Divinyl chlorophyllide a; Divinylchlorophyll a; Zn-Bacteriochlorophyll a; L-Threonine O-3-phosphate; Fe2+; Fe3+; Heme A; Heme O; Cobalt-precorrin 5A; Cobalt-precorrin 5B; Cobalt-precorrin 7; 7(1)-Hydroxychlorophyllide a; Chlorophyllide b; Cobalt-factor III; Pheophorbide a; Red chlorophyll catabolite; Pyropheophorbide a; Primary fluorescent chlorophyll catabolite; 7(1)-Hydroxychlorophyll a; 3-Vinylbacteriochlorophyllide a; 3-Hydroxyethylbacteriochlorophyllide a; 3-Hydroxyethylchlorophyllide a; Bacteriochlorophyllide a; Bacteriochlorophyllide b; 8-Ethyl-12-methyl-3-vinylbacteriochlorophyllide d; Bacteriochlorophyllide d; Bacteriochlorophyllide c; Bacteriochlorophyll d; Bacteriochlorophyll c; Ferritin; 5-Oxo-delta-bilirubin; Geranylgeranyl bacteriochlorophyllide a; Fe-coproporphyrin III; 8,12-Diethyl-3-vinylbacteriochlorophyllide d; 12-Ethyl-8-propyl-3-vinylbacteriochlorophyllide d; 12-Ethyl-8-isobutyl-3-vinylbacteriochlorophyllide d; 8-Ethyl-12-methylbacteriochlorophyllide d; 8,12-Diethylbacteriochlorophyllide d; 12-Ethyl-8-propylbacteriochlorophyllide d; 12-Ethyl-8-isobutylbacteriochlorophyllide d; Geranylgeranyl bacteriochlorophyllide b; Nickel-sirohydrochlorin; Nickel-sirohydrochlorin a,c-diamide; 15,17(3)-Seco-F430-17(3)-acid; Bacteriochlorophyllide e; Biliverdin-IX-delta; Biliverdin-IX-beta; 5-Hydroxybenzimidazole; 12,18-Didecarboxysiroheme; Dihydro-heme d1; Heme d1; 5-Methoxybenzimidazole; 5-Methoxy-6-methylbenzimidazole

[Modules complete in this genome]
* Heme biosynthesis, plants and bacteria, glutamate => heme (M00121)

[Related pathways]
* Purine metabolism; Alanine, aspartate and glutamate metabolism; Glycine, serine and threonine metabolism; Riboflavin metabolism
